Histidine metabolism in Oleibacter marinus DSM 24913
Subsystem of EMBL GEMs Oleibacter marinus DSM 24913, a genome-scale metabolic model of Oleibacter marinus DSM 24913. It holds 11 reactions and 14 genes.
The model file names no subsystems; reactions are grouped by the subsystem or pathway that their identifiers have in BiGG, VMH, KEGG or MetaCyc, so a group may be only a fragment of its pathway.

1. Allantoate amidinohydrolase  reversible (ALLTAHr), EC 3.5.3.4
   Allantoate + H2O <-> (-)-Ureidoglycolate + Urea  (cytosol)
   Genes: WP_076514590.1

2. Phosphoribosylpyrophosphate synthetase (PRPPS), EC 2.7.6.1
   ATP + Alpha-D-Ribose 5-phosphate <-> AMP + H+ + 5-Phospho-alpha-D-ribose 1-diphosphate  (cytosol)
   Genes: WP_076513695.1

3. ATP phosphoribosyltransferase (ATPPRT), EC 2.4.2.17
   ATP + 5-Phospho-alpha-D-ribose 1-diphosphate -> Diphosphate + 1-(5-Phosphoribosyl)-ATP  (cytosol)
   Genes: WP_076516437.1

4. Phosphoribosyl-ATP pyrophosphatase (PRATPP), EC 3.6.1.31
   H2O + 1-(5-Phosphoribosyl)-ATP -> H+ + Diphosphate + 1-(5-Phosphoribosyl)-AMP  (cytosol)
   Genes: WP_076516836.1 or WP_076518174.1

5. Phosphoribosyl-AMP cyclohydrolase (PRAMPC), EC 3.5.4.19
   H2O + 1-(5-Phosphoribosyl)-AMP -> 1-(5-Phosphoribosyl)-5-[(5-phosphoribosylamino)methylideneamino]imidazole-4-carboxamide  (cytosol)
   Genes: WP_076516834.1 or WP_076518174.1

6. 1-(5-phosphoribosyl)-5-[(5-phosphoribosylamino)methylideneamino)imidazole-4-carboxamide isomerase (PRMICI), EC 5.3.1.16
   1-(5-Phosphoribosyl)-5-[(5-phosphoribosylamino)methylideneamino]imidazole-4-carboxamide <-> 5-[(5-phospho-1-deoxyribulos-1-ylamino)methylideneamino]-1-(5-phosphoribosyl)imidazole-4-carboxamide  (cytosol)
   Genes: WP_076516341.1

7. Imidazole-glycerol-3-phosphate synthase (IG3PS), EC 4.1.3.-
   L-Glutamine + 5-[(5-phospho-1-deoxyribulos-1-ylamino)methylideneamino]-1-(5-phosphoribosyl)imidazole-4-carboxamide -> 5-Amino-1-(5-Phospho-D-ribosyl)imidazole-4-carboxamide + D-erythro-1-(Imidazol-4-yl)glycerol 3-phosphate + L-Glutamate + H+  (cytosol)
   Genes: WP_068443815.1 and WP_084188933.1

8. Imidazoleglycerol-phosphate dehydratase (IGPDH), EC 4.2.1.19
   D-erythro-1-(Imidazol-4-yl)glycerol 3-phosphate -> H2O + 3-(Imidazol-4-yl)-2-oxopropyl phosphate  (cytosol)
   Genes: WP_068443808.1

9. Histidinol-phosphate transaminase (HSTPT), EC 2.6.1.9
   L-Glutamate + 3-(Imidazol-4-yl)-2-oxopropyl phosphate -> 2-Oxoglutarate + L-Histidinol phosphate  (cytosol)
   Genes: WP_076516694.1

10. Histidinol-phosphatase (HISTP), EC 3.1.3.15
   H2O + L-Histidinol phosphate -> L-Histidinol + Phosphate  (cytosol)
   Genes: WP_076514379.1 or WP_076517364.1

11. Histidinol dehydrogenase (HISTD), EC 1.1.1.23
   H2O + L-Histidinol + 2 Nicotinamide adenine dinucleotide -> 3 H+ + L-Histidine + 2 Nicotinamide adenine dinucleotide - reduced  (cytosol)
   Genes: WP_076516439.1